# Melanogenesis - Pelecanus crispus (Dalmatian pelican)
KEGG pathway pcri04916
Organism: Pelecanus crispus (Dalmatian pelican) (Eukaryotes > Animals > Birds > other Neoaves)
The steps and any description are KEGG's general ones. This genome's genes are matched to them by orthology.
Class: Organismal Systems > Endocrine system

Cutaneous melanin pigment plays a critical role in camouflage, mimicry, social communication, and protection against harmful effects of solar radiation. Melanogenesis is under complex regulatory control by multiple agents. The most important positive regulator of melanogenesis is the MC1 receptor with its ligands melanocortic peptides. MC1R activates the cyclic AMP (cAMP) response-element binding protein (CREB). Increased expression of MITF and its activation by phosphorylation (P) stimulate the transcription of tyrosinase (TYR), tyrosinase-related protein 1 (TYRP1), and dopachrome tautomerase (DCT), which produce melanin. Melanin synthesis takes place within specialized intracellular organelles named melanosomes. Melanin-containing melanosomes then move from the perinuclear region to the dendrite tips and are transferred to keratinocytes by a still not well-characterized mechanism.

## Interactions and regulation (reference wiring, genes placed by orthology)
- Key: -> activation, -| inhibition, => induced expression, =| repressed expression, --- binding, -+- dissociation, ..> indirect effect, -/- lost interaction, ... state change.
- WNT2 group (WNT2, WNT3, WNT3A, WNT4, WNT5B, WNT5A, WNT6, WNT7A, WNT7B, WNT8B, WNT8A, WNT9A, WNT9B, WNT10A, WNT11, WNT16, 104034610 [WNT4]) -> FZD2 group (FZD2, FZD3, FZD4, FZD6, FZD7, FZD9, FZD10) (phosphorylation)
- FZD2 group -> GNAO1/GNAQ (phosphorylation)
- GNAO1/GNAQ -> DVL1/DVL3 (phosphorylation)
- PRKACB -> the complex of CREBBP/EP300 + CREB1/CREB3/CREB3L1 (phosphorylation)
- CTNNB1 -> TCF7L2/LEF1
- HRAS/KRAS/NRAS -> RAF1
- RAF1 -> MAP2K1/MAP2K2 (phosphorylation)
- MAP2K1/MAP2K2 -> MAPK1 (phosphorylation)
- EDN1 -> EDNRB/104034912 [EDNRB]
- EDNRB/104034912 [EDNRB] -> GNAO1/GNAI3/GNAI1
- GNAO1/GNAI3/GNAI1 -> PLCB4/PLCB1/PLCB2
- PLCB4/PLCB1/PLCB2 is linked to CALM1 group (CALM1, CALML4, CALM2, 104026829 [CALM], 104031942 [CALM]) via Calcium cation
- PLCB4/PLCB1/PLCB2 is linked to PRKCA via Diacylglycerol
- CALM1 group -> CAMK2G/CAMK2D/CAMK2A
- PRKCA ..> PRKACB

## Genes
- POMC (104029261): pro-opiomelanocortin [K05228]
- ASIP (104035835): LOW QUALITY PROTEIN: agouti-signaling protein [K08725]
- ADCY2 (104031366): adenylate cyclase type 2 [K08042; EC 4.6.1.1]
- ADCY5 (104024554): adenylate cyclase type 5 [K08045; EC 4.6.1.1]
- ADCY7 (104031527): adenylate cyclase type 7 [K08047; EC 4.6.1.1]
- ADCY8 (104028976): adenylate cyclase type 8 [K08048; EC 4.6.1.1]
- ADCY9 (104028600): adenylate cyclase type 9 [K08049; EC 4.6.1.1]
- PRKACB (104025625): cAMP-dependent protein kinase catalytic subunit beta-like [K04345; EC 2.7.11.11]
- CREB1 (104037516): cyclic AMP-responsive element-binding protein 1 isoform X1 [K05870]
- CREB3 (104030161): cyclic AMP-responsive element-binding protein 3-like [K09048]
- CREB3L1 (104034299): cyclic AMP-responsive element-binding protein 3-like protein 1 [K09048]
- CREBBP (104030549): CREB-binding protein [K04498; EC 2.3.1.48]
- EP300 (104036575): LOW QUALITY PROTEIN: histone acetyltransferase p300-like [K04498; EC 2.3.1.48]
- WNT2 (104030503): protein Wnt-2 [K00182]
- WNT3 (104030325): proto-oncogene Wnt-3 [K00312]
- WNT3A (104032471): protein Wnt-3a [K00312]
- WNT4 (104027475): protein Wnt-4 [K00408]
- 104034610: protein Wnt-4-like [K00408]
- WNT5B (104032727): protein Wnt-5b [K00444]
- WNT5A (104035578): protein Wnt-5a [K00444]
- WNT6 (104039066): LOW QUALITY PROTEIN: protein Wnt-6 [K00445]
- WNT7A (104030777): protein Wnt-7a [K00572]
- WNT7B (104033135): protein Wnt-7b [K00572]
- WNT8B (104036886): LOW QUALITY PROTEIN: protein Wnt-8b [K00714]
- WNT8A (104038364): protein Wnt-8a [K00714]
- WNT9A (104033916): protein Wnt-9a [K01064]
- WNT9B (104034173): protein Wnt-9b [K01064]
- WNT10A (104031538): protein Wnt-10a-like [K01357]
- WNT11 (104027366): protein Wnt-11 [K01384]
- WNT11 (104029001): protein Wnt-11 [K01384]
- WNT16 (104029005): protein Wnt-16 [K01558]
- FZD7 (104031952): frizzled-7 [K02432]
- FZD2 (104025768): frizzled-2 [K02235]
- FZD3 (104031321): frizzled-3 [K02329]
- FZD4 (104036905): frizzled-4 [K02354]
- FZD6 (104036365): frizzled-6 [K02376]
- FZD9 (104028400): frizzled-9 [K02842]
- FZD10 (104031235): frizzled-10 [K02842]
- GNAO1 (104035061): guanine nucleotide-binding protein G(o) subunit alpha [K04534]
- GNAQ (104035325): guanine nucleotide-binding protein G(q) subunit alpha-like [K04634]
- DVL1 (104034082): segment polarity protein dishevelled homolog DVL-1 [K02353]
- DVL3 (104036367): segment polarity protein dishevelled homolog DVL-3 [K02353]
- CTNNB1 (104032336): catenin beta-1 [K02105]
- TCF7L2 (104033644): transcription factor 7-like 2 [K04491]
- LEF1 (104034615): lymphoid enhancer-binding factor 1 [K04492]
- KITLG (104023980): kit ligand [K05461]
- HRAS (104033574): GTPase HRas [K02833]
- KRAS (104038803): GTPase KRas isoform X1 [K07827]
- NRAS (104025881): GTPase NRas [K07828]
- RAF1 (104038505): RAF proto-oncogene serine/threonine-protein kinase [K04366; EC 2.7.11.1]
- MAP2K1 (104025495): dual specificity mitogen-activated protein kinase kinase 1 [K04368; EC 2.7.12.2]
- MAP2K2 (104024608): dual specificity mitogen-activated protein kinase kinase 2 [K04369; EC 2.7.12.2]
- MAPK1 (104038181): mitogen-activated protein kinase 1 [K04371; EC 2.7.11.24]
- TYR (104025917): tyrosinase [K00505; EC 1.14.18.1]
- TYRP1 (104034875): 5,6-dihydroxyindole-2-carboxylic acid oxidase [K00506; EC 1.14.18.-]
- DCT (104028885): LOW QUALITY PROTEIN: L-dopachrome tautomerase [K01827; EC 5.3.3.12]
- EDN1 (104024457): endothelin-1 [K16366]
- 104034912: endothelin B receptor-like [K04198]
- EDNRB (104035421): endothelin B receptor [K04198]
- GNAI3 (104025445): guanine nucleotide-binding protein G(k) subunit alpha [K04630]
- GNAI1 (104038763): guanine nucleotide-binding protein G(i) subunit alpha-1 [K04630]
- PLCB4 (104027940): 1-phosphatidylinositol 4,5-bisphosphate phosphodiesterase beta-4 [K05858; EC 3.1.4.11]
- PLCB1 (104028316): 1-phosphatidylinositol 4,5-bisphosphate phosphodiesterase beta-1 [K05858; EC 3.1.4.11]
- PLCB2 (104036936): 1-phosphatidylinositol 4,5-bisphosphate phosphodiesterase beta-2 [K05858; EC 3.1.4.11]
- 104026829: LOW QUALITY PROTEIN: calmodulin-like [K02183]
- CALM1 (104031604): LOW QUALITY PROTEIN: calmodulin-A-like [K02183]
- CALML4 (104031718): calmodulin-like protein 4 [K02183]
- CALM2 (104031734): calmodulin [K02183]
- 104031942: calmodulin, striated muscle [K02183]
- CAMK2G (104029125): calcium/calmodulin-dependent protein kinase type II subunit delta [K04515; EC 2.7.11.17]
- CAMK2D (104029451): calcium/calmodulin-dependent protein kinase type II subunit delta-like [K04515; EC 2.7.11.17]
- CAMK2A (104030259): calcium/calmodulin-dependent protein kinase type II subunit alpha [K04515; EC 2.7.11.17]
- PRKCA (104033866): protein kinase C alpha type [K02677; EC 2.7.11.13]
